Protein modification > phosphorylation > protein kinase (Aurora)
Chlamydomonas reinhardtii, MapMan bin assignment (PLAZA 5.0)

Identifier: 18.4.7
Parent bin: Protein modification > phosphorylation

Genes assigned to this bin (1):
- CHLRE_04g220700v5 (uncharacterized protein)
